Pathway: Chemokine signaling pathway - Hylobates moloch (silvery gibbon)
KEGG pathway hmh04062
Organism: Hylobates moloch (silvery gibbon) (Eukaryotes > Animals > Mammals > Primates)
The steps and any description are KEGG's general ones. This genome's genes are matched to them by orthology.
Class: Organismal Systems > Immune system

Interactions and regulation (reference wiring, genes placed by orthology)
Key: -> activation, -| inhibition, => induced expression, =| repressed expression, --- binding, -+- dissociation, ..> indirect effect, -/- lost interaction, ... state change.
CXCL1 group (CXCL1, CXCL5, CXCL6, PPBP, CXCL8, CXCL9, CXCL10, CXCL11, CXCL12, CXCL13, CXCL16, PF4, PF4V1, CXCL14, CX3CL1, CCL1, CCL3L3, CCL5, CCL7, CCL8, CCL13, CCL14, CCL23, CCL15, CCL16, CCL17, CCL18, CCL19, CCL20, CCL21, CCL22, CCL24, CCL25, CCL26, CCL27, CCL28, 116466971 [CXCL1_2_3], 116475080 [CXCL1_2_3], 116472306 [XCL], 116472307 [XCL], 116474482 [CCL2], 116474111 [CCL3], 116474526 [CCL4], 116812906 [CCL27]) -> CXCR2 group (CXCR2, CXCR1, CXCR3, CXCR4, CXCR5, CXCR6, XCR1, CX3CR1, CCR8, CCR6, CCR9, CCR4, CCR7, CCR2, CCR5, CCR1, CCR3, CCR10, 116810665 [CXCR1]) (binding/association)
CXCR2 group -> JAK2/JAK3; GNAI3 group (GNAI3, GNAI1, 116464223 [GNAI], 116464225 [GNAI])
CXCR2 group is linked to GNAQ (relation type not given)
JAK2/JAK3 -> STAT1 group (STAT1, STAT2, STAT3, STAT5B) (phosphorylation)
GNAI3 group -| ADCY1 group (ADCY1, ADCY2, ADCY3, ADCY4, ADCY5, ADCY6, ADCY7, ADCY8, ADCY9)
GNAI3 group -> LYN group (LYN, HCK, FGR, SRC)
GNAI3 group -+- GNB1 group (GNB1, GNB3, GNB5, GNG2, GNG3, GNG4, GNG5, GNG5B, GNG7, GNG8, GNG10, GNG11, GNG12, GNG13, GNGT1, GNGT2, 116463853 [GNB2], 116463857 [GNB2], 116457866 [GNG5], 116476763 [GNG5], 116477213 [GNG5])
ADCY1 group -> PRKACG/PRKACB/PRKACA via 3',5'-Cyclic AMP
GNB1 group -> PREX1; PIK3CB group (PIK3CB, PIK3CA, PIK3CD, PIK3R1, PIK3R3, PIK3R2); PLCB4 group (PLCB4, PLCB1, PLCB3, PLCB2, PLCG1, PLCG2)
PIK3CB group -> HRAS/KRAS/NRAS; PRKCZ (indirect effect)
PIK3CB group -> AKT3/AKT2/AKT1; PREX1 via Phosphatidylinositol-3,4,5-trisphosphate
PIK3CB group -> ITK
PIK3CB group -> PTK2 (phosphorylation)
PRKCZ -> MAPK1/MAPK3
HRAS/KRAS/NRAS -> RAF1/BRAF
RAF1/BRAF -> MAP2K1 (phosphorylation)
MAP2K1 -> MAPK1/MAPK3 (phosphorylation)
PREX1 -> RAC1 group (RAC1, RAC2, RAC3, 116480287 [RAC1])
RAC1 group -> PAK1 (indirect effect)
AKT3/AKT2/AKT1 ..> CHUK/IKBKB/IKBKG (phosphorylation)
AKT3/AKT2/AKT1 -| GSK3A/GSK3B; FOXO3 (phosphorylation)
CHUK/IKBKB/IKBKG phosphorylates NFKBIA/NFKBIB
NFKBIA/NFKBIB -+- NFKB1/RELA
ITK -> VAV3/VAV2/VAV1
VAV3/VAV2/VAV1 -> RAC1 group; RHOA/116469279 [RHOA]
VAV3/VAV2/VAV1 -> CDC42 (indirect effect)
CDC42 -> PAK1; WAS; the complex of PARD3 + PRKCZ + TIAM1
RHOA/116469279 [RHOA] -> ROCK1/ROCK2
PTK2 -> PXN (phosphorylation)
PTK2 --- BCAR1
BCAR1 --- CRK/CRKL
PLCB4 group -> D-myo-Inositol 1,4,5-trisphosphate
PLCB4 group -> PRKCB/PRKCD via Diacylglycerol
PRKCB/PRKCD -> NCF1; PTK2B (indirect effect)
PTK2B -> the complex of PTK2 + CRK/CRKL + BCAR1 + PXN
LYN group -> SHC1 group (SHC1, SHC3, SHC4, 116464630 [SHC2]); ITK
LYN group -> PIK3CB group; the complex of DOCK2 + ELMO1; PTK2B; PTK2 (phosphorylation)
LYN group is linked to PIK3CG/PIK3R5/PIK3R6 (relation type not given)
SHC1 group --- GRB2
GRB2 --- SOS1/SOS2
SOS1/SOS2 -> HRAS/KRAS/NRAS (indirect effect)
PIK3CG/PIK3R5/PIK3R6 is linked to Phosphatidylinositol-3,4,5-trisphosphate (relation type not given)
PIK3CG/PIK3R5/PIK3R6 is linked to ITK, PTK2, HRAS/KRAS/NRAS and PRKCZ (relation type not given)
the complex of DOCK2 + ELMO1 -> RAC1 group
PTK2B --- PXN; CRK/CRKL
GNAQ is linked to PLCB4 group (relation type not given)
GRK7 group (GRK7, GRK1, GRK3, GRK2, GRK4, GRK6, GRK5) phosphorylates CXCR2 group
TIAM1 -> RAC1 group
ARRB2/ARRB1 --- CXCR2 group
Diacylglycerol -> RASGRP2 (indirect effect)
RASGRP2 -> RAP1A/RAP1B
RAP1A/RAP1B -> CDC42 (indirect effect)
Calcium cation -> RASGRP2 (indirect effect)
Calcium cation -> PRKCB/PRKCD

Genes
GRK7 (116461675): rhodopsin kinase GRK7 [K00909; EC 2.7.11.14]
GRK1 (116466524): rhodopsin kinase GRK1 [K00909; EC 2.7.11.14]
GRK3 (116459253): beta-adrenergic receptor kinase 2 isoform X1 [K00910; EC 2.7.11.15]
GRK2 (116469070): beta-adrenergic receptor kinase 1 [K00910; EC 2.7.11.15]
PIK3CB (116462105): phosphatidylinositol 4,5-bisphosphate 3-kinase catalytic subunit beta isoform isoform X1 [K00922; EC 2.7.1.153]
PIK3CA (116481263): phosphatidylinositol 4,5-bisphosphate 3-kinase catalytic subunit alpha isoform isoform X1 [K00922; EC 2.7.1.153]
PIK3CD (116812889): phosphatidylinositol 4,5-bisphosphate 3-kinase catalytic subunit delta isoform isoform X1 [K00922; EC 2.7.1.153]
PLCG1 (116461010): 1-phosphatidylinositol 4,5-bisphosphate phosphodiesterase gamma-1 isoform X1 [K01116; EC 3.1.4.11]
BAD (116468949): bcl2-associated agonist of cell death [K02158]
NFKB1 (116483343): nuclear factor NF-kappa-B p105 subunit isoform X1 [K02580]
NFKBIB (116480724): NF-kappa-B inhibitor beta isoform X1 [K02581]
PIK3R1 (116462749): phosphatidylinositol 3-kinase regulatory subunit alpha isoform X1 [K02649]
PIK3R3 (116473104): phosphatidylinositol 3-kinase regulatory subunit gamma isoform X2 [K02649]
PIK3R2 (116478691): phosphatidylinositol 3-kinase regulatory subunit beta [K02649]
HRAS (116466571): GTPase HRas isoform X3 [K02833]
GSK3B (116466895): glycogen synthase kinase-3 beta isoform X1 [K03083; EC 2.7.11.26]
SOS1 (116484062): son of sevenless homolog 1 isoform X1 [K03099]
SOS2 (116484470): son of sevenless homolog 2 isoform X1 [K03099]
CXCR1 (116810311): C-X-C chemokine receptor type 1 [K04175]
116810665: C-X-C chemokine receptor type 1 [K04175]
CCR1 (116473553): C-C chemokine receptor type 1 [K04176]
CCR2 (116473550): C-C chemokine receptor type 2 [K04177]
CCR3 (116473551): C-C chemokine receptor type 3 isoform X1 [K04178]
CCR4 (116472356): C-C chemokine receptor type 4 [K04179]
CCR5 (116472337): C-C chemokine receptor type 5 [K04180]
CCR6 (116473807): C-C chemokine receptor type 6 [K04181]
CCR7 (116474788): C-C chemokine receptor type 7 [K04182]
CCR8 (116473640): C-C chemokine receptor type 8 [K04183]
CCR9 (116473557): C-C chemokine receptor type 9 [K04184]
CCR10 (116474882): C-C chemokine receptor type 10 [K04185]
CXCR3 (116811783): C-X-C chemokine receptor type 3 [K04188]
CXCR4 (116462920): C-X-C chemokine receptor type 4 isoform X1 [K04189]
CXCR5 (116477029): C-X-C chemokine receptor type 5 [K04190]
CXCR6 (116473555): C-X-C chemokine receptor type 6 [K04191]
CX3CR1 (116473642): CX3C chemokine receptor 1 isoform X1 [K04192]
XCR1 (116472338): chemokine XC receptor 1 [K04193]
PARD3 (116461752): partitioning defective 3 homolog isoform X1 [K04237]
PRKACG (116458418): LOW QUALITY PROTEIN: cAMP-dependent protein kinase catalytic subunit gamma [K04345; EC 2.7.11.11]
PRKACB (116469844): cAMP-dependent protein kinase catalytic subunit beta isoform X1 [K04345; EC 2.7.11.11]
PRKACA (116478588): cAMP-dependent protein kinase catalytic subunit alpha isoform X1 [K04345; EC 2.7.11.11]
GNG12 (116469917): guanine nucleotide-binding protein G(I)/G(S)/G(O) subunit gamma-12 [K04347]
RAP1A (116469612): ras-related protein Rap-1A [K04353]
GRB2 (116484153): growth factor receptor-bound protein 2 [K04364]
BRAF (116814428): serine/threonine-protein kinase B-raf isoform X1 [K04365; EC 2.7.11.1]
RAF1 (116466754): RAF proto-oncogene serine/threonine-protein kinase isoform X1 [K04366; EC 2.7.11.1]
MAP2K1 (116482295): dual specificity mitogen-activated protein kinase kinase 1 [K04368; EC 2.7.12.2]
MAPK1 (116459126): mitogen-activated protein kinase 1 [K04371; EC 2.7.11.24]
MAPK3 (116470222): mitogen-activated protein kinase 3 [K04371; EC 2.7.11.24]
116480287: ras-related C3 botulinum toxin substrate 1-like [K04392]
RAC1 (116810870): ras-related C3 botulinum toxin substrate 1 [K04392]
CDC42 (116813051): cell division control protein 42 homolog isoform X2 [K04393]
PAK1 (116476722): serine/threonine-protein kinase PAK 1 isoform X1 [K04409; EC 2.7.11.1]
CRK (116458283): adapter molecule crk isoform X1 [K04438]
CRKL (116458915): crk-like protein [K04438]
ARRB2 (116459229): beta-arrestin-2 isoform X1 [K04439]
ARRB1 (116476694): beta-arrestin-1 isoform X1 [K04439]
JAK2 (116458453): tyrosine-protein kinase JAK2 [K04447; EC 2.7.10.2]
AKT3 (116457903): RAC-gamma serine/threonine-protein kinase isoform X1 [K04456; EC 2.7.11.1]
AKT2 (116480683): RAC-beta serine/threonine-protein kinase [K04456; EC 2.7.11.1]
AKT1 (116485139): RAC-alpha serine/threonine-protein kinase isoform X1 [K04456; EC 2.7.11.1]
CHUK (116485121): inhibitor of nuclear factor kappa-B kinase subunit alpha isoform X1 [K04467; EC 2.7.11.10]
116469279: transforming protein RhoA-like [K04513]
RHOA (116473478): transforming protein RhoA [K04513]
ROCK1 (116468684): rho-associated protein kinase 1 isoform X1 [K04514; EC 2.7.11.39]
GNB1 (116812793): guanine nucleotide-binding protein G(I)/G(S)/G(T) subunit beta-1 [K04536]
116463853: guanine nucleotide-binding protein G(I)/G(S)/G(T) subunit beta-2 isoform X1 [K04537]
116463857: guanine nucleotide-binding protein G(I)/G(S)/G(T) subunit beta-2 isoform X1 [K04537]
GNB5 (116481481): guanine nucleotide-binding protein subunit beta-5 [K04539]
GNG3 (116468899): guanine nucleotide-binding protein G(I)/G(S)/G(O) subunit gamma-3 [K04540]
GNG4 (116457634): guanine nucleotide-binding protein G(I)/G(S)/G(O) subunit gamma-4 [K04541]
116457866: guanine nucleotide-binding protein G(I)/G(S)/G(O) subunit gamma-5-like [K04542]
GNG5 (116469841): guanine nucleotide-binding protein G(I)/G(S)/G(O) subunit gamma-5 [K04542]
116476763: guanine nucleotide-binding protein G(I)/G(S)/G(O) subunit gamma-5 [K04542]
116477213: guanine nucleotide-binding protein G(I)/G(S)/G(O) subunit gamma-5-like [K04542]
GNG5B (116811956): guanine nucleotide-binding protein G(I)/G(S)/G(O) subunit gamma-5B [K04542]
GNG7 (116483152): guanine nucleotide-binding protein G(I)/G(S)/G(O) subunit gamma-7 [K04543]
GNG8 (116478306): guanine nucleotide-binding protein G(I)/G(S)/G(O) subunit gamma-8 isoform X1 [K04544]
GNG10 (116475542): guanine nucleotide-binding protein G(I)/G(S)/G(O) subunit gamma-10 [K04545]
GNG11 (116814102): guanine nucleotide-binding protein G(I)/G(S)/G(O) subunit gamma-11 [K04546]
GNG13 (116462301): guanine nucleotide-binding protein G(I)/G(S)/G(O) subunit gamma-13 [K04547]
GNGT1 (116814103): guanine nucleotide-binding protein G(T) subunit gamma-T1 [K04548]
GNGT2 (116474673): guanine nucleotide-binding protein G(I)/G(S)/G(O) subunit gamma-T2 [K04549]
116464223: guanine nucleotide-binding protein G(i) subunit alpha-2 isoform X1 [K04630]
116464225: guanine nucleotide-binding protein G(i) subunit alpha-2 [K04630]
GNAI3 (116469652): guanine nucleotide-binding protein G(i) subunit alpha-3 [K04630]
GNAI1 (116814165): guanine nucleotide-binding protein G(i) subunit alpha-1 [K04630]
GNAQ (116475178): guanine nucleotide-binding protein G(q) subunit alpha [K04634]
STAT3 (116474863): signal transducer and activator of transcription 3 isoform X1 [K04692]
NFKBIA (116484638): NF-kappa-B inhibitor alpha [K04734]
RELA (116469011): transcription factor p65 isoform X1 [K04735]
CXCR2 (116810312): C-X-C chemokine receptor type 2 [K05050]
PF4 (116466995): platelet factor 4 [K05407]
PF4V1 (116475089): platelet factor 4 variant [K05407]
116474111: C-C motif chemokine 3-like 1 [K05408]
CCL3L3 (116474525): C-C motif chemokine 3-like 1 [K05408]
CXCL9 (116466780): C-X-C motif chemokine 9 [K05416]
116466971: C-X-C motif chemokine 1/2/3 [K05505]
116475080: C-X-C motif chemokine 1/2/3 [K05505]
CXCL1 (116475085): growth-regulated alpha protein [K05505]
CXCL5 (116466982): C-X-C motif chemokine 5 [K05506]
CXCL6 (116475091): C-X-C motif chemokine 6 [K05506]
116472306: C motif chemokine [K05507]
116472307: C motif chemokine [K05507]
CX3CL1 (116471297): fractalkine [K05508]
CCL7 (116474481): C-C motif chemokine 7 [K05509]
CCL23 (116474518): C-C motif chemokine 23 isoform X1 [K05511]
CCL15 (116474523): C-C motif chemokine 15 [K05511]
CCL19 (116812905): C-C motif chemokine 19 isoform X1 [K05512]
CCL28 (116456976): C-C motif chemokine 28 isoform X1 [K05513]
CCL1 (116474117): C-C motif chemokine 1 [K05514]
SRC (116461023): proto-oncogene tyrosine-protein kinase Src isoform X1 [K05704; EC 2.7.10.2]
PTK2 (116813620): focal adhesion kinase 1 isoform X1 [K05725; EC 2.7.10.2]
BCAR1 (116470814): breast cancer anti-estrogen resistance protein 1 isoform X1 [K05726]
VAV3 (116469686): guanine nucleotide exchange factor VAV3 isoform X1 [K05730]
VAV2 (116475833): guanine nucleotide exchange factor VAV2 isoform X1 [K05730]
VAV1 (116478343): proto-oncogene vav [K05730]
TIAM1 (116481786): rho guanine nucleotide exchange factor TIAM1 isoform X1 [K05731]
WAS (116811660): actin nucleation-promoting factor WAS [K05747]
PXN (116477832): paxillin isoform X5 [K05760]
LYN (116813281): tyrosine-protein kinase Lyn isoform X3 [K05854; EC 2.7.10.2]
PLCB4 (116461202): 1-phosphatidylinositol 4,5-bisphosphate phosphodiesterase beta-4 isoform X1 [K05858; EC 3.1.4.11]
PLCB1 (116461370): 1-phosphatidylinositol 4,5-bisphosphate phosphodiesterase beta-1 isoform X2 [K05858; EC 3.1.4.11]
PLCB3 (116468938): 1-phosphatidylinositol 4,5-bisphosphate phosphodiesterase beta-3 [K05858; EC 3.1.4.11]
PLCB2 (116481969): 1-phosphatidylinositol 4,5-bisphosphate phosphodiesterase beta-2 isoform X6 [K05858; EC 3.1.4.11]
PLCG2 (116470775): 1-phosphatidylinositol 4,5-bisphosphate phosphodiesterase gamma-2 isoform X1 [K05859; EC 3.1.4.11]
PTK2B (116461989): protein-tyrosine kinase 2-beta isoform X1 [K05871; EC 2.7.10.2]
PRKCD (116473376): protein kinase C delta type [K06068; EC 2.7.11.13]
SHC1 (116469345): SHC-transforming protein 1 isoform X1 [K06279]
IKBKB (116461632): inhibitor of nuclear factor kappa-B kinase subunit beta isoform X1 [K07209; EC 2.7.11.10]
IKBKG (116464818): NF-kappa-B essential modulator isoform X2 [K07210]
ITK (116471767): tyrosine-protein kinase ITK/TSK [K07363; EC 2.7.10.2]
GNB3 (116472600): guanine nucleotide-binding protein G(I)/G(S)/G(T) subunit beta-3 [K07825]
GNG2 (116484566): guanine nucleotide-binding protein G(I)/G(S)/G(O) subunit gamma-2 isoform X3 [K07826]
KRAS (116472788): GTPase KRas isoform X1 [K07827]
NRAS (116469568): GTPase NRas [K07828]
RAP1B (116478979): ras-related protein Rap-1b [K07836]
RAC2 (116458566): ras-related C3 botulinum toxin substrate 2 [K07860]
RAC3 (116483790): ras-related C3 botulinum toxin substrate 3 [K07861]
NCF1 (116811495): neutrophil cytosol factor 1 [K08011]
ADCY1 (116812469): adenylate cyclase type 1 [K08041; EC 4.6.1.1]
ADCY2 (116457100): LOW QUALITY PROTEIN: adenylate cyclase type 2 [K08042; EC 4.6.1.1]
ADCY3 (116480405): adenylate cyclase type 3 isoform X1 [K08043; EC 4.6.1.1]
ADCY4 (116484980): adenylate cyclase type 4 isoform X1 [K08044; EC 4.6.1.1]
ADCY5 (116466852): adenylate cyclase type 5 [K08045; EC 4.6.1.1]
ADCY6 (116461805): adenylate cyclase type 6 [K08046; EC 4.6.1.1]
ADCY7 (116471246): adenylate cyclase type 7 isoform X1 [K08047; EC 4.6.1.1]
ADCY8 (116813595): adenylate cyclase type 8 isoform X1 [K08048; EC 4.6.1.1]
ADCY9 (116462297): adenylate cyclase type 9 isoform X2 [K08049; EC 4.6.1.1]
GRK4 (116457082): G protein-coupled receptor kinase 4 isoform X5 [K08291; EC 2.7.11.16]
GRK6 (116471889): G protein-coupled receptor kinase 6 isoform X1 [K08291; EC 2.7.11.16]
GRK5 (116482945): G protein-coupled receptor kinase 5 isoform X1 [K08291; EC 2.7.11.16]
GSK3A (116480617): glycogen synthase kinase-3 alpha [K08822; EC 2.7.11.26]
FGR (116813148): tyrosine-protein kinase Fgr [K08891; EC 2.7.10.2]
HCK (116461143): tyrosine-protein kinase HCK isoform X1 [K08893; EC 2.7.10.2]
FOXO3 (116470667): forkhead box protein O3 isoform X1 [K09408]
PPBP (116466991): platelet basic protein [K10029]
CXCL8 (116467002): interleukin-8 [K10030]
CXCL12 (116461227): stromal cell-derived factor 1 isoform X2 [K10031]
CXCL13 (116475013): C-X-C motif chemokine 13 [K10032]
CXCL14 (116471529): C-X-C motif chemokine 14 [K10033]
CXCL16 (116459233): C-X-C motif chemokine 16 [K10035]
JAK3 (116478681): tyrosine-protein kinase JAK3 isoform X1 [K11218; EC 2.7.10.2]
STAT1 (116810529): signal transducer and activator of transcription 1-alpha/beta [K11220]
STAT2 (116480910): signal transducer and activator of transcription 2 isoform X1 [K11221]
STAT5B (116474861): signal transducer and activator of transcription 5B isoform X1 [K11224]
RASGRP2 (116468962): RAS guanyl-releasing protein 2 isoform X1 [K12361]
PREX1 (116461374): phosphatidylinositol 3,4,5-trisphosphate-dependent Rac exchanger 1 protein isoform X1 [K12365]
ELMO1 (116812544): engulfment and cell motility protein 1 [K12366]
DOCK2 (116471833): dedicator of cytokinesis protein 2 isoform X1 [K12367]
CCL5 (116474527): C-C motif chemokine 5 [K12499]
CXCL10 (116466806): C-X-C motif chemokine 10 [K12671]
CXCL11 (116466788): C-X-C motif chemokine 11 isoform X1 [K12672]
116474526: C-C motif chemokine 4 [K12964]
CCL25 (116465718): C-C motif chemokine 25 [K13072]
116474482: C-C motif chemokine 2 isoform X1 [K14624]
CCL20 (116809443): C-C motif chemokine 20 isoform X1 [K14625]
CCL21 (116812904): C-C motif chemokine 21 isoform X1 [K16062]
CCL13 (116474116): C-C motif chemokine 13 [K16595]
CCL8 (116474484): C-C motif chemokine 8 [K16596]
116812906: C-C motif chemokine 27 [K16598]
CCL27 (116812907): C-C motif chemokine 27 [K16598]
ROCK2 (116480242): rho-associated protein kinase 2 [K17388; EC 2.7.11.39]
116464630: SHC-transforming protein 2 [K17447]
SHC3 (116475219): SHC-transforming protein 3 isoform X1 [K17448]
SHC4 (116481523): SHC-transforming protein 4 [K17449]
PRKCZ (116812799): protein kinase C zeta type isoform X1 [K18952; EC 2.7.11.13]
PRKCB (116471147): protein kinase C beta type isoform X1 [K19662; EC 2.7.11.13]
CCL17 (116471298): C-C motif chemokine 17 [K21083]
CCL14 (116474524): C-C motif chemokine 14 isoform X2 [K21092]
CCL16 (116474522): C-C motif chemokine 16 [K21093]
CCL18 (116474528): C-C motif chemokine 18 [K21094]
CCL22 (116470441): C-C motif chemokine 22 [K21095]
CCL26 (116811333): C-C motif chemokine 26 [K21096]
CCL24 (116811322): C-C motif chemokine 24 [K21097]
PIK3CG (116814224): phosphatidylinositol 4,5-bisphosphate 3-kinase catalytic subunit gamma isoform isoform X1 [K21289; EC 2.7.1.153]
PIK3R5 (116458584): phosphoinositide 3-kinase regulatory subunit 5 isoform X1 [K21290]
PIK3R6 (116458845): phosphoinositide 3-kinase regulatory subunit 6 isoform X1 [K21290]
